Organism: Salipiger pallidus. Proteins placed by automatic annotation (unreviewed entries).

Sub-pathway: L-glutamate 5-semialdehyde from L-glutamate
Step 1 of 2: glutamate 5-kinase (EC 2.7.2.11). Genes: proB (GCM10011415_25500, A0A8J2ZL32)
  L-glutamate + ATP = L-glutamyl 5-phosphate + ADP [RHEA:14877]
Step 2 of 2: glutamate-5-semialdehyde dehydrogenase (EC 1.2.1.41). Genes: proA (GCM10011415_01690, A0A8J3EEK2)
  L-glutamate 5-semialdehyde + phosphate + NADP(+) = L-glutamyl 5-phosphate + NADPH + H(+) [RHEA:19541]

Sub-pathway: L-proline from L-glutamate 5-semialdehyde
Step 1 of 1: pyrroline-5-carboxylate reductase (EC 1.5.1.2). Genes: proC (GCM10011415_12050, A0A8J2ZID7)
  L-proline + NAD(+) = (S)-1-pyrroline-5-carboxylate + NADH + 2 H(+) [RHEA:14105]
  L-proline + NADP(+) = (S)-1-pyrroline-5-carboxylate + NADPH + 2 H(+) [RHEA:14109]

Pathway: L-proline biosynthesis (amino-acid biosynthesis) in Salipiger pallidus.
